Integrated stress response (ISR) signaling pathway - Blastococcus brunescens
KEGG pathway bbrg04156
Organism: Blastococcus brunescens (Prokaryotes > Bacteria > Actinomycetota > Blastococcus)
Derived from the reference map by orthology, which does not show that the pathway is active here.
Class: Cellular Processes > Cell growth and death

## Genes
U6N30_09380: HSP90 family protein [K04079]
U6N30_09445: tRNA-Ile [K14230]
U6N30_23140: tRNA-Met [K14230]
U6N30_23150: tRNA-Met [K14230]
U6N30_25425: tRNA-Met [K14230]
groL (U6N30_01930): chaperonin GroEL [K04077; EC 5.6.1.7]
